Lipoprotein biosynthesis (diacylglyceryl transfer) in Christiangramia salexigens

Class: Protein modification. Proteins placed by automatic annotation (unreviewed entries).

Member: phosphatidylglycerol--prolipoprotein diacylglyceryl transferase (EC 2.5.1.145). Genes: lgt (LPB144_12875, A0A1L3J813)
  L-cysteinyl-[prolipoprotein] + a 1,2-diacyl-sn-glycero-3-phospho-(1'-sn-glycerol) = an S-1,2-diacyl-sn-glyceryl-L-cysteinyl-[prolipoprotein] + sn-glycerol 1-phosphate + H(+) [RHEA:56712]
